Ribosome - Biomphalaria glabrata (bloodfluke planorb)
KEGG pathway bgt03010
Organism: Biomphalaria glabrata (bloodfluke planorb) (Eukaryotes > Animals > other Protostomes > Mollusks)
The steps and any description are KEGG's general ones. This genome's genes are matched to them by orthology.
Only part of this genome's gene assignments is listed here.
Class: Genetic Information Processing > Translation

## Genes
106073423: large subunit ribosomal protein L10Ae [K02865]
106078215: 60S ribosomal protein L10-like [K02866]
106056327: large subunit ribosomal protein L11e [K02868]
106071747: large subunit ribosomal protein L12e [K02870]
106060854: large subunit ribosomal protein L13 [K02871]
106078930: large subunit ribosomal protein L13Ae [K02872]
106071408: large subunit ribosomal protein L13e [K02873]
106056930: large subunit ribosomal protein L14 [K02874]
106064325: large subunit ribosomal protein L15 [K02876]
106053123: large subunit ribosomal protein L15e [K02877]
106072467: large subunit ribosomal protein L16 [K02878]
106054692: large subunit ribosomal protein L17 [K02879]
106061022: large subunit ribosomal protein L18 [K02881]
106054116: large subunit ribosomal protein L18Ae [K02882]
106058027: large subunit ribosomal protein L18e [K02883]
106058705: large subunit ribosomal protein L19 [K02884]
106069598: large subunit ribosomal protein L19e [K02885]
106078754: large subunit ribosomal protein L2 [K02886]
106057421: large subunit ribosomal protein L20 [K02887]
106056466: large subunit ribosomal protein L21 [K02888]
106056674: large subunit ribosomal protein L22 [K02890]
106067121: large subunit ribosomal protein L23Ae [K02893]
106051843: 60S ribosomal protein L23 [K02894]
106073831: large subunit ribosomal protein L24 [K02895]
106072039: 60S ribosomal protein L24-like [K02896]
106060810: large subunit ribosomal protein L26e [K02898]
106058821: large subunit ribosomal protein L27 [K02899]
106079852: large subunit ribosomal protein L27Ae [K02900]
106071828: large subunit ribosomal protein L28 [K02902]
106051123: large subunit ribosomal protein L28e [K02903]
106061481: large subunit ribosomal protein L30 [K02907]
106058737: large subunit ribosomal protein L30e [K02908]
106078946: large subunit ribosomal protein L32 [K02911]
106071538: large subunit ribosomal protein L34 [K02914]
106061248: large subunit ribosomal protein L35 [K02916]
106055722: large subunit ribosomal protein L35Ae [K02917]
106079928: large subunit ribosomal protein L37Ae [K02921]
106055673: large subunit ribosomal protein L3e [K02925]
106055164: ubiquitin-large subunit ribosomal protein L40e [K02927]
106066662: 60S ribosomal protein L44-like [K02929]
106079910: large subunit ribosomal protein L4e [K02930]
106064497: large subunit ribosomal protein L6 [K02933]
106071452: large subunit ribosomal protein L6e [K02934]
106075191: large subunit ribosomal protein L7Ae [K02936]
106068986: large subunit ribosomal protein L7e [K02937]
106052608: large subunit ribosomal protein L8e [K02938]
106074192: large subunit ribosomal protein LP0 [K02941]
106078731: large subunit ribosomal protein LP1 [K02942]
106055966: large subunit ribosomal protein LP2 [K02943]
106065148: small subunit ribosomal protein S10 [K02946]
106056911: small subunit ribosomal protein S10e [K02947]
106074110: small subunit ribosomal protein S11 [K02948]
106073208: small subunit ribosomal protein S12 [K02950]
106064758: small subunit ribosomal protein S12e [K02951]
106073802: small subunit ribosomal protein S13e [K02953]
106056330: small subunit ribosomal protein S14e [K02955]
106056583: small subunit ribosomal protein S15 [K02956]
106070677: small subunit ribosomal protein S15Ae [K02957]
106065573: small subunit ribosomal protein S15e [K02958]
106061170: small subunit ribosomal protein S16 [K02959]
106068671: small subunit ribosomal protein S16e [K02960]
106069846: small subunit ribosomal protein S17 [K02961]
106055201: small subunit ribosomal protein S19e [K02966]
106079572: small subunit ribosomal protein S2 [K02967]
106075322: small subunit ribosomal protein S20e [K02969]
106060498: small subunit ribosomal protein S21e [K02971]
106077904: small subunit ribosomal protein S23e [K02973]
106053205: small subunit ribosomal protein S24e [K02974]
106060319: small subunit ribosomal protein S26e [K02976]
106052552: uncharacterized protein LOC106052552 [K02977]
106052615: ubiquitin-40S ribosomal protein S27a [K02977]
106056007: small subunit ribosomal protein S27e [K02978]
106053503: small subunit ribosomal protein S2e [K02981]
106072582: small subunit ribosomal protein S30e [K02983]
106053497: small subunit ribosomal protein S3Ae [K02984]
106075523: small subunit ribosomal protein S3e [K02985]
106077394: small subunit ribosomal protein S4e [K02987]
106059253: small subunit ribosomal protein S5 [K02988]
106066105: small subunit ribosomal protein S5e [K02989]
106061146: small subunit ribosomal protein S6 [K02990]
106077334: small subunit ribosomal protein S6e [K02991]
106050385: LOW QUALITY PROTEIN: 40S ribosomal protein S8-like [K02995]
106055568: 40S ribosomal protein S8-like [K02995]
106057616: small subunit ribosomal protein S9 [K02996]
106053599: small subunit ribosomal protein S9e [K02997]
106051961: small subunit ribosomal protein SAe [K02998]
106058723: guanine nucleotide-binding protein subunit beta-2-like 1 [K14753]
106078577: peptidyl-tRNA hydrolase ICT1 (large subunit ribosomal protein L58) [K15033; EC 3.1.1.29]
106053143: uncharacterized protein LOC106053143 [K16830]
106054007: small subunit ribosomal protein S22 [K17401]
106063366: small subunit ribosomal protein S23 [K17402]
106060035: small subunit ribosomal protein S24 [K17403]
106067416: small subunit ribosomal protein S25 [K17404]
106079700: small subunit ribosomal protein S26 [K17405]
106065665: small subunit ribosomal protein S27 [K17406]
106055570: small subunit ribosomal protein S28 [K17407]
106075036: small subunit ribosomal protein S29 [K17408]
106053986: small subunit ribosomal protein S30 [K17409]
106076722: small subunit ribosomal protein S31 [K17410]
106050124: small subunit ribosomal protein S33 [K17411]
106073275: small subunit ribosomal protein S35 [K17413]
106051574: small subunit ribosomal protein S36 [K17414]
106050188: large subunit ribosomal protein L37 [K17418]
106077599: large subunit ribosomal protein L39 [K17420]
106055147: large subunit ribosomal protein L41 [K17422]
106078151: large subunit ribosomal protein L42 [K17423]
106058945: large subunit ribosomal protein L43 [K17424]
106068572: large subunit ribosomal protein L44 [K17425; EC 3.1.26.-]
106078922: large subunit ribosomal protein L46 [K17427]
106070332: large subunit ribosomal protein L47 [K17428]
106057008: large subunit ribosomal protein L48 [K17429]
106073204: large subunit ribosomal protein L49 [K17430]
106063369: large subunit ribosomal protein L50 [K17431]
106063131: large subunit ribosomal protein L51 [K17432]
106061195: large subunit ribosomal protein L55 [K17436]
106054606: pentatricopeptide repeat domain-containing protein 3 (small subunit ribosomal protein S39) [K17659]
KEG03_r02 (64986493): mitochondrial 12S ribosomal RNA [K26191]
KEG03_r01 (64986496): mitochondrial 16S ribosomal RNA [K26192]
